2'-deoxymugineic acid phytosiderophore biosynthesis

Organism: Zea mays B73
Source: MaizeGDB_E2P2_B73 E2P2 pathway table (computationally predicted pathway/genome database)

Steps:
1. ATP + L-methionine + H2O => S-adenosyl-L-methionine + phosphate + diphosphate (EC 2.5.1.6; S-ADENMETSYN-RXN)
   enzyme: methionine adenosyltransferase, encoded by Zm00001eb130870, Zm00001eb259270, Zm00001eb332180, Zm00001eb340450, Zm00001eb354640, Zm00001eb417370
2. S-adenosyl-L-methionine => 3 H+ + L-nicotianamine + 3 S-methyl-5'-thioadenosine (EC 2.5.1.43; 2.5.1.43-RXN)
   enzyme: nicotianamine synthase, encoded by Zm00001eb014680, Zm00001eb014700, Zm00001eb052890, Zm00001eb218440, Zm00001eb396110, Zm00001eb396120, Zm00001eb396230, Zm00001eb396250, Zm00001eb396280
3. L-nicotianamine + 2-oxoglutarate <=> L-glutamate + 3''-deamino-3''-oxonicotianamine (EC 2.6.1.80; 2.6.1.80-RXN)
   enzyme: nicotianamine aminotransferase, encoded by Zm00001eb113920, Zm00001eb165890, Zm00001eb179360, Zm00001eb201770, Zm00001eb203230, Zm00001eb240650, Zm00001eb385390
4. 3''-deamino-3''-oxonicotianamine + NAD(P)H + H+ => 2'-deoxymugineate + NAD(P)+ (EC 1.1.1.285; 1.1.1.285-RXN)
   enzyme: 3''-deamino-3''-oxonicotianamine reductase, encoded by Zm00001eb010040, Zm00001eb025990, Zm00001eb081570, Zm00001eb081580, Zm00001eb101150, Zm00001eb419890, Zm00001eb423450, Zm00001eb423470

Genes (30): Zm00001eb130870, Zm00001eb259270, Zm00001eb332180, Zm00001eb340450, Zm00001eb354640, Zm00001eb417370, Zm00001eb014680, Zm00001eb014700, Zm00001eb052890, Zm00001eb218440, Zm00001eb396110, Zm00001eb396120, Zm00001eb396230, Zm00001eb396250, Zm00001eb396280, Zm00001eb113920, Zm00001eb165890, Zm00001eb179360, Zm00001eb201770, Zm00001eb203230, Zm00001eb240650, Zm00001eb385390, Zm00001eb010040, Zm00001eb025990, Zm00001eb081570, Zm00001eb081580, Zm00001eb101150, Zm00001eb419890, Zm00001eb423450, Zm00001eb423470

Identifier: PWY-5912
Synonyms: DMA biosynthesis; Fe acquisition; iron acquisition; strategy II Fe-acquisition
Pathway class: Siderophore and Metallophore Biosynthesis
Linked pathways: 2'-deoxymugineate -> iron reduction and absorption -> Fe(III)-phytosiderophore transport -> hydroxylated mugineic acid phytosiderophore biosynthesis
Expected taxonomic range: Poaceae
Expected taxonomic range: Poaceae
References: PMID 16926158, 18034312, 15781441, 17951455, 11346963

Summary (from the reference record of this pathway):
Higher plants display different mechanisms of iron absorption the dicots and non-grass monocots extrude both protons and reducing substances from the roots and increase ferric reductases activity in the root plasma membrane in response to Fe deficiency referred to as Strategy I or iron reduction and absorption. The graminaceous monocots or Strategy II plants solubilize Fe by secreting phytosiderophores or mugineate's as seen in Fe(III)-phytosiderophore transport. The uptake is said to be facilitated by a putative transporter for the phytosiderophore-ferric Fe(III)-PS complex without a reduction process. The secreted mugineate's solubilize Fe3+ in the rhizosphere and is reabsorbed as Fe(III)-MA complex into the root plasma membrane [PMID 15781441]. Among the grasses rice is the least efficient in Fe uptake and is prone to Fe deficiency. A mutant isolated with a defective nicotianamine transferase 1 NAAT enzyme exhibited higher Fe accumulation, it is shown that the interruption of MA biosynthesis increases the plant's potential to trigger latent Fe-accumulation systems in rice [PMID 17951455]. NAS and NAATactivities have to increase for a corresponding increase in the secretion of MA's in Fe-deficient plants. Metabolic engineering of these enzymes in Fe-deficient crops is a desired goal in agricultural biotechnology. Hordeum vulgare is resistant to Fe deficiency and most of the genes and corresponding enzymes of mugineate biosynthetic pathway have been isolated and characterized [PMID 11346963]. All these enzymes are expressed in roots of Fe-deficient plants.
